Organism: Anabaenopsis elenkinii CCIBt3563. Proteins placed by automatic annotation (unreviewed entries).

Sub-pathway: pyridoxine 5'-phosphate from D-erythrose 4-phosphate
Step 4 of 5: 4-hydroxythreonine-4-phosphate dehydrogenase (EC 1.1.1.262). Genes: pdxA (IM676_07255, A0A7S6U3D1)
  4-(phosphooxy)-L-threonine + NAD(+) = 3-amino-2-oxopropyl phosphate + CO2 + NADH [RHEA:32275]
Step 5 of 5: pyridoxine 5'-phosphate synthase (EC 2.6.99.2). Genes: pdxJ (IM676_02990, A0A7U3NMA8)
  3-amino-2-oxopropyl phosphate + 1-deoxy-D-xylulose 5-phosphate = pyridoxine 5'-phosphate + phosphate + 2 H2O + H(+) [RHEA:15265]

Pathway: pyridoxine 5'-phosphate biosynthesis (cofactor biosynthesis) in Anabaenopsis elenkinii CCIBt3563.
